Taurine and hypotaurine metabolism - Neoasaia chiangmaiensis
KEGG pathway nch00430
Organism: Neoasaia chiangmaiensis (Prokaryotes > Bacteria > Alphaproteobacteria > Neoasaia)
The steps and any description are KEGG's general ones. This genome's genes are matched to them by orthology.
Class: Metabolism > Metabolism of other amino acids

Reactions
* Acetyl phosphate <=> Acetate. ATP + Acetate <=> ADP + Acetyl phosphate (R00315, EC 2.7.2.1). Catalysed by acetate kinase: A0U93_13905.
* Taurine => 5-L-Glutamyl-taurine. (5-L-Glutamyl)-peptide + Taurine <=> Peptide + 5-L-Glutamyl-taurine (R01687, EC 2.3.2.2). Catalysed by gamma-glutamyltranspeptidase / glutathione hydrolase: A0U93_09960, ggt (A0U93_14965).
